Pathway: Peroxisome - Marinomonas rhizomae
KEGG pathway mrhi04146
Organism: Marinomonas rhizomae (Prokaryotes > Bacteria > other Gammaproteobacteria > Marinomonas)
Genes are placed on KEGG's reference pathway by orthology. The organism may not use every step.
Only part of this genome's gene assignments is listed here.
Class: Cellular Processes > Transport and catabolism

Genes:
  KDW99_14815: NADP-dependent isocitrate dehydrogenase [K00031; EC 1.1.1.42]
  KDW99_07905: alanine--glyoxylate aminotransferase family protein [K00830; EC 2.6.1.44, 2.6.1.45, 2.6.1.51]
  KDW99_13325: AMP-binding protein [K01897; EC 6.2.1.3]
  nudC (KDW99_03655): NAD+ diphosphatase [K03426; EC 3.6.1.22]
  KDW99_09925: superoxide dismutase [Fe] [K04564; EC 1.15.1.1]
